# Mycolic acid biosynthesis - Salimicrobium jeotgali
KEGG pathway sje00074
Organism: Salimicrobium jeotgali (Prokaryotes > Bacteria > Bacilli > Salimicrobium)
Genes are placed on KEGG's reference pathway by orthology. The organism may not use every step.
Class: Metabolism > Lipid metabolism

## Reactions
  Malonyl-CoA + Acyl-carrier protein => Malonyl-[acyl-carrier protein]. Malonyl-CoA + Acyl-carrier protein <=> CoA + Malonyl-[acyl-carrier protein] (R01626, EC 2.3.1.39). Catalysed by [acyl-carrier-protein] S-malonyltransferase: AAV35_007240.
  Apo-[acyl-carrier protein] => Acyl-carrier protein. CoA + Apo-[acyl-carrier protein] <=> Adenosine 3',5'-bisphosphate + Acyl-carrier protein (R01625, EC 2.7.8.7). Catalysed by holo-[acyl-carrier protein] synthase: AAV35_011810.

## Other genes on the map
  AAV35_007230: acyl carrier protein [K02078]
